A KEGG organism pathway
Organism: Spiroplasma cantharicola (Prokaryotes > Bacteria > Mycoplasmatota > Spiroplasma)
Derived from the reference map by orthology, which does not show that the pathway is active here.

Genes
- rpsB (SCANT_v1c02350): 30S ribosomal protein S2 [K02967]
- rpsC (SCANT_v1c09350): 30S ribosomal protein S3 [K02982]
- rpsD (SCANT_v1c08640): 30S ribosomal protein S4 [K02986]
- rpsE (SCANT_v1c09240): 30S ribosomal protein S5 [K02988]
- rpsF (SCANT_v1c00210): 30S ribosomal protein S6 [K02990]
- rpsG (SCANT_v1c09610): 30S ribosomal protein S7 [K02992]
- rpsH (SCANT_v1c09270): 30S ribosomal protein S8 [K02994]
- rpsI (SCANT_v1c08920): 30S ribosomal protein S9 [K02996]
- rpsJ (SCANT_v1c09420): 30S ribosomal protein S10 [K02946]
- rpsK (SCANT_v1c09160): 30S ribosomal protein S11 [K02948]
- rpsL (SCANT_v1c09620): 30S ribosomal protein S12 [K02950]
- rpsM (SCANT_v1c09170): 30S ribosomal protein S13 [K02952]
- rpsN (SCANT_v1c09280): 30S ribosomal protein S14 [K02954]
- rpsO (SCANT_v1c03580): 30S ribosomal protein S15 [K02956]
- rpsP (SCANT_v1c02920): 30S ribosomal protein S16 [K02959]
- rpsQ (SCANT_v1c09320): 30S ribosomal protein S17 [K02961]
- rpsR (SCANT_v1c00230): 30S ribosomal protein S18 [K02963]
- rpsS (SCANT_v1c09370): 30S ribosomal protein S19 [K02965]
- rpsT (SCANT_v1c05440): 30S ribosomal protein S20 [K02968]
- rpsU (SCANT_v1c04910): 30S ribosomal protein S21 [K02970]
- rplA (SCANT_v1c00380): 50S ribosomal protein L1 [K02863]
- rplB (SCANT_v1c09380): 50S ribosomal protein L2 [K02886]
- rplC (SCANT_v1c09410): 50S ribosomal protein L3 [K02906]
- rplD (SCANT_v1c09400): 50S ribosomal protein L4 [K02926]
- rplE (SCANT_v1c09290): 50S ribosomal protein L5 [K02931]
- rplF (SCANT_v1c09260): 50S ribosomal protein L6 [K02933]
- rplL (SCANT_v1c00440): 50S ribosomal protein L7/L12 [K02935]
- rplI (SCANT_v1c00240): 50S ribosomal protein L9 [K02939]
- rplJ (SCANT_v1c00430): 50S ribosomal protein L10 [K02864]
- rplK (SCANT_v1c00370): 50S ribosomal protein L11 [K02867]
- rplM (SCANT_v1c08930): 50S ribosomal protein L13 [K02871]
- rplN (SCANT_v1c09310): 50S ribosomal protein L14 [K02874]
- rplO (SCANT_v1c09230): 50S ribosomal protein L15 [K02876]
- rplP (SCANT_v1c09340): 50S ribosomal protein L16 [K02878]
- rplQ (SCANT_v1c09140): 50S ribosomal protein L17 [K02879]
- rplR (SCANT_v1c09250): 50S ribosomal protein L18 [K02881]
- rplS (SCANT_v1c02960): 50S ribosomal protein L19 [K02884]
- rplT (SCANT_v1c02180): 50S ribosomal protein L20 [K02887]
- rplU (SCANT_v1c02300): 50S ribosomal protein L21 [K02888]
- rplV (SCANT_v1c09360): 50S ribosomal protein L22 [K02890]
- rplW (SCANT_v1c09390): 50S ribosomal protein L23 [K02892]
- rplX (SCANT_v1c09300): 50S ribosomal protein L24 [K02895]
- rpmA (SCANT_v1c02320): 50S ribosomal protein L27 [K02899]
- rpmB (SCANT_v1c08350): 50S ribosomal protein L28 [K02902]
- rpmE (SCANT_v1c09790): 50S ribosomal protein L31 [K02909]
- rpmF (SCANT_v1c07820): 50S ribosomal protein L32 [K02911]
- SCANT_v1c07440: 50S ribosomal protein L33 [K02913]
- rpmG (SCANT_v1c00330): 50s ribosomal protein L33 [K02913]
- rpmH (SCANT_v1c10210): 50S ribosomal protein L34 [K02914]
- rpmI (SCANT_v1c02170): 50S ribosomal protein L35 [K02916]
- rpmJ (SCANT_v1c09180): 50S ribosomal protein L36 [K02919]
- SCANT_v1r030: 16S ribosomal RNA [K01977]
- SCANT_v1r020: 23S ribosomal RNA [K01980]
- SCANT_v1r010: 5S ribosomal RNA [K01985]

This pathway is Ribosome - Spiroplasma cantharicola.
KEGG pathway scj03010
Class: Genetic Information Processing > Translation
